Gluconeogenesis in Rubrivivax rivuli

Class: Carbohydrate biosynthesis. Proteins placed by automatic annotation (unreviewed entries).

Member: phosphoenolpyruvate carboxykinase (GTP) (EC 4.1.1.32). Genes: pckG (EOE66_02885, A0A437RRW4)
  oxaloacetate + GTP = phosphoenolpyruvate + GDP + CO2 [RHEA:10388]
Member: pyruvate, water dikinase (EC 2.7.9.2). Genes: EOE66_15465 (A0A437RFK6)
  pyruvate + ATP + H2O = phosphoenolpyruvate + AMP + phosphate + 2 H(+) [RHEA:11364]
Member: glucose-6-phosphate isomerase (EC 5.3.1.9). Genes: pgi (EOE66_07135, A0A437RL51)
  alpha-D-glucose 6-phosphate = beta-D-fructose 6-phosphate [RHEA:11816]
Member: triose-phosphate isomerase (EC 5.3.1.1). Genes: tpiA (EOE66_13890, A0A437RER3)
  D-glyceraldehyde 3-phosphate = dihydroxyacetone phosphate [RHEA:18585]
